Organism: Irena cyanogastra. Proteins placed by automatic annotation (unreviewed entries).

Sub-pathway: pyridoxal 5'-phosphate from pyridoxal
Step 1 of 1: pyridoxal kinase (EC 2.7.1.35). Genes: Pdxk (IRECYA_R09832, A0A7K9R8D5)
  pyridoxal + ATP = pyridoxal 5'-phosphate + ADP + H(+) [RHEA:10224]
  pyridoxamine + ATP = pyridoxamine 5'-phosphate + ADP + H(+) [RHEA:25104]
  pyridoxine + ATP = pyridoxine 5'-phosphate + ADP + H(+) [RHEA:25108]

Sub-pathway: pyridoxal 5'-phosphate from pyridoxine 5'-phosphate
Step 1 of 1: pyridoxal 5'-phosphate synthase (EC 1.4.3.5). Genes: Pnpo (IRECYA_R01314, A0A7K9QWJ4)
  pyridoxine 5'-phosphate + O2 = pyridoxal 5'-phosphate + H2O2 [RHEA:15149]
  pyridoxamine 5'-phosphate + O2 + H2O = pyridoxal 5'-phosphate + H2O2 + NH4(+) [RHEA:15817]

Pathway: pyridoxal 5'-phosphate salvage (cofactor metabolism) in Irena cyanogastra.
